EMBL GEMs Pseudonocardia ammonioxydans CGMCC 4 1877: Folate Metabolism
Organism: Pseudonocardia ammonioxydans CGMCC 4 1877
15 reactions and 15 genes.
The model file names no subsystems; reactions are grouped by the subsystem or pathway that their identifiers have in BiGG, VMH, KEGG or MetaCyc, so a group may be only a fragment of its pathway.

1. Glycolaldehyde dehydrogenase (GCALDD), EC 1.2.1.21
   Glycolaldehyde + H2O + NAD+ → Glycolate + 2 H+ + NADH  (cytosol)
   Genes: WP_093342543.1 or WP_093343068.1 or WP_093356319.1

2. 2-amino-4-hydroxy-6-hydroxymethyldihydropteridine diphosphokinase (HPPK)
   ATP + 2 Amino 4 hydroxy 6 hydroxymethyl 7 8 dihydropteridine → AMP + H+ + 2 Amino 4 hydroxy 6 hydroxymethyl 7 8 dihydropteridine diphosphate  (cytosol)
   Genes: WP_093336395.1

3. Dihydropteroate synthase (FOLD3), EC 2.5.1.15
   4-Aminobenzoate + 2 Amino 4 hydroxy 6 hydroxymethyl 7 8 dihydropteridine diphosphate → Dihydropteroate + Diphosphate  (cytosol)
   Genes: WP_093336651.1 or WP_093341312.1

4. Aminomethyltransferase (FOMETRi), EC 2.1.2.10
   5-Formyltetrahydrofolate + H+ → H2O + 5,10-Methenyltetrahydrofolate  (cytosol)
   Genes: WP_093338610.1

5. Methenyltetrahydrofolate cyclohydrolase (MTHFC), EC 3.5.4.9
   H2O + 5,10-Methenyltetrahydrofolate ⇌ 10-Formyltetrahydrofolate + H+  (cytosol)
   Genes: WP_093336670.1 or WP_093340614.1 or WP_093346997.1

6. Formyltetrahydrofolate deformylase (FTHFD), EC 3.5.1.10
   10-Formyltetrahydrofolate + H2O → Formate + H+ + 5,6,7,8-Tetrahydrofolate  (cytosol)
   Genes: WP_093349188.1

7. Formate-tetrahydrofolate ligase (FTHFLi), EC 6.3.4.3
   ATP + Formate + 5,6,7,8-Tetrahydrofolate → 10-Formyltetrahydrofolate + ADP + Phosphate  (cytosol)
   Genes: WP_093336670.1

8. Glycine Cleavage System (GLYCL), EC 2.1.2.10
   Glycine + NAD+ + 5,6,7,8-Tetrahydrofolate → CO2 + 5,10-Methylenetetrahydrofolate + NADH + Ammonium  (cytosol)
   Genes: WP_093337797.1

9. Methylenetetrahydrofolate dehydrogenase (NADP) (MTHFD), EC 1.5.1.5
   5,10-Methylenetetrahydrofolate + NADP+ ⇌ 5,10-Methenyltetrahydrofolate + NADPH  (cytosol)
   Genes: WP_093340614.1 or WP_093346997.1

10. Tetrahydrofolate aminomethyltransferase (THFAT), EC 2.1.2.10
   H2O + 5,10-Methenyltetrahydrofolate → 5-Formyltetrahydrofolate + H+  (cytosol)

11. 5 formethyltetrahydrofolate cyclo ligase (FTHFCL), EC 6.3.3.2
   5-Formyltetrahydrofolate + ATP → ADP + 5,10-Methenyltetrahydrofolate + Phosphate  (cytosol)
   Genes: WP_093351782.1

12. Methylenetetrahydrofolate dehydrogenase  NAD (MTHFD2i), EC 1.5.1.15
   5,10-Methylenetetrahydrofolate + NAD+ → 5,10-Methenyltetrahydrofolate + NADH  (cytosol)
   Genes: WP_093340614.1 or WP_093343862.1

13. 5,10-methylenetetrahydrofolate reductase (NADH) (MTHFR2), EC 1.5.1.20
   2 H+ + 5,10-Methylenetetrahydrofolate + NADH → 5-Methyltetrahydrofolate + NAD+  (cytosol)
   Genes: WP_093347124.1

14. 5,10-methylenetetrahydrofolate reductase (NADH) (MTHFR2_1), EC 1.5.1.20
   H+ + 5,10-Methylenetetrahydrofolate + NADH → 5-Methyltetrahydrofolate + NAD+  (cytosol)
   Genes: WP_093347124.1

15. 5 10 methylenetetrahydrofolatereductase  NADPH (MTHFR3), EC 1.5.1.20
   2 H+ + 5,10-Methylenetetrahydrofolate + NADPH → 5-Methyltetrahydrofolate + NADP+  (cytosol)
   Genes: WP_093347124.1